Dioxin degradation - Nocardiopsis akebiae
KEGG pathway nake00621
Organism: Nocardiopsis akebiae (Prokaryotes > Bacteria > Actinomycetota > Nocardiopsis)
Genes are placed on KEGG's reference pathway by orthology. The organism may not use every step.
Class: Metabolism > Xenobiotics biodegradation and metabolism

Dioxins and dioxin-like compounds, including PCDDs, PCDFs and PCBs, are persistent organic pollutants (POPs) that are resistant to environmental degradation. However, POPs can be degraded by certain microorganisms with acquisition of a novel set of enzymes, such as biphenyl degradation by Paraburkholderia xenovorans LB400 involving four novel enzymes encoded in operon-like structures. DDT, another POP, and carbazol are also known to be degraded in similar pathways.

Reactions:
4-Hydroxy-2-oxopentanoate => Pyruvate + Acetaldehyde. Acetaldehyde + Pyruvate <=> 4-Hydroxy-2-oxopentanoate (R00750, EC 4.1.3.39). Catalysed by 4-hydroxy 2-oxovalerate aldolase: KGD83_14260.
2-Hydroxymuconate <=> gamma-Oxalocrotonate (R03966, EC 5.3.2.6). Catalysed by 4-oxalocrotonate tautomerase: KGD83_15610.
